Organism: Cerasicoccus arenae. Proteins placed by automatic annotation (unreviewed entries).

Sub-pathway: 2-amino-4-hydroxy-6-hydroxymethyl-7,8-dihydropteridine diphosphate from 7,8-dihydroneopterin triphosphate
Step 3 of 4: dihydroneopterin aldolase (EC 4.1.2.25). Genes: folB (GCM10007047_00550, A0A8J3DEE1)
  7,8-dihydroneopterin = 6-hydroxymethyl-7,8-dihydropterin + glycolaldehyde [RHEA:10540]

Sub-pathway: 7,8-dihydrofolate from 2-amino-4-hydroxy-6-hydroxymethyl-7,8-dihydropteridine diphosphate and 4-aminobenzoate
Step 1 of 2: dihydropteroate synthase (EC 2.5.1.15). Genes: GCM10007047_00540 (A0A8J3DGF1)
  (7,8-dihydropterin-6-yl)methyl diphosphate + 4-aminobenzoate = 7,8-dihydropteroate + diphosphate [RHEA:19949]

Sub-pathway: 5,6,7,8-tetrahydrofolate from 7,8-dihydrofolate
Step 1 of 1: dihydrofolate reductase (EC 1.5.1.3). Genes: GCM10007047_05050 (A0A8J3DF58)
  (6S)-5,6,7,8-tetrahydrofolate + NADP(+) = 7,8-dihydrofolate + NADPH + H(+) [RHEA:15009]

Not placed at a step:
Other members. Genes: GCM10007047_05330 (A0A8J3GCA6)

Pathway: tetrahydrofolate biosynthesis (cofactor biosynthesis) in Cerasicoccus arenae.
